Predicted complex ASC1-OTU2-RPS0A-RPS12 and others
Organism: Saccharomyces cerevisiae S288C
Complex Portal accession: CPX-27635

Components:
- RPS3 (Small ribosomal subunit protein uS3, UniProt P05750)
- RPS9B (Small ribosomal subunit protein uS4B, UniProt P05755)
- RPS13 (Small ribosomal subunit protein uS15, UniProt P05756)
- RPS14A (Small ribosomal subunit protein uS11A, UniProt P06367)
- RPS19B (Small ribosomal subunit protein eS19B, UniProt P07281)
- RPS28B (Small ribosomal subunit protein eS28B, UniProt P0C0X0)
- RPS2 (Small ribosomal subunit protein uS5, UniProt P25443)
- RPS5 (Small ribosomal subunit protein uS7, UniProt P26783)
- RPS7A (Small ribosomal subunit protein eS7A, UniProt P26786)
- RPS0A (Small ribosomal subunit protein uS2A, UniProt P32905)
- ASC1 (Small ribosomal subunit protein RACK1, UniProt P38011)
- RPS20 (Small ribosomal subunit protein uS10, UniProt P38701)
- OTU2 (OTU domain-containing protein 2, UniProt P38747)
- STM1 (Suppressor protein STM1, UniProt P39015)
- RPS14B (Small ribosomal subunit protein uS11B, UniProt P39516)
- RPS26B (Small ribosomal subunit protein eS26B, UniProt P39939)
- RPS29A (Small ribosomal subunit protein uS14A, UniProt P41057)
- RPS7B (Small ribosomal subunit protein eS7B, UniProt P48164)
- RPS12 (Small ribosomal subunit protein eS12, UniProt P48589)
- RPS15 (Small ribosomal subunit protein uS19, UniProt Q01855)
- RPS21B (Small ribosomal subunit protein eS21B, UniProt Q3E754)
- RPS25A (Small ribosomal subunit protein eS25A, UniProt Q3E792)

Evidence: machine learning method evidence used in automatic assertion (ECO:0008004)